# Riboflavin metabolism - Epidermidibacterium keratini
KEGG pathway eke00740
Organism: Epidermidibacterium keratini (Prokaryotes > Bacteria > Actinomycetota > Epidermidibacterium)
Derived from the reference map by orthology, which does not show that the pathway is active here.
Class: Metabolism > Metabolism of cofactors and vitamins

Riboflavin biosynthesis, plants and bacteria, GTP => riboflavin/FMN/FAD (module M00125, partly present):
(1) GTP => 2,5-Diamino-6-(5-phospho-D-ribosylamino)pyrimidin-4(3H)-one. GTP + 4 H2O <=> Formate + 2,5-Diamino-6-(5-phospho-D-ribosylamino)pyrimidin-4(3H)-one + 2 Orthophosphate (R00425, EC 3.5.4.25). Catalysed by 3,4-dihydroxy 2-butanone 4-phosphate synthase / GTP cyclohydrolase II: EK0264_00945.
(2) 2,5-Diamino-6-(5-phospho-D-ribosylamino)pyrimidin-4(3H)-one => 5-Amino-6-(5'-phosphoribosylamino)uracil. 2,5-Diamino-6-(5-phospho-D-ribosylamino)pyrimidin-4(3H)-one + H2O <=> 5-Amino-6-(5'-phosphoribosylamino)uracil + Ammonia (R03459, EC 3.5.4.26). Catalysed by diaminohydroxyphosphoribosylaminopyrimidine deaminase / 5-amino-6-(5-phosphoribosylamino)uracil reductase: ribD (EK0264_00955).
(3) 5-Amino-6-(5'-phosphoribosylamino)uracil => 5-Amino-6-(5'-phospho-D-ribitylamino)uracil. 5-Amino-6-(5'-phospho-D-ribitylamino)uracil + NADP+ <=> 5-Amino-6-(5'-phosphoribosylamino)uracil + NADPH + H+ (R03458, EC 1.1.1.193). Catalysed by diaminohydroxyphosphoribosylaminopyrimidine deaminase / 5-amino-6-(5-phosphoribosylamino)uracil reductase: ribD.
(4) 5-Amino-6-(5'-phospho-D-ribitylamino)uracil => 5-Amino-6-(1-D-ribitylamino)uracil. Reaction R07280. No gene is listed for this step.
(5) New starting compound: D-Ribulose 5-phosphate => L-3,4-Dihydroxybutan-2-one 4-phosphate. D-Ribulose 5-phosphate <=> L-3,4-Dihydroxybutan-2-one 4-phosphate + Formate (R07281, EC 4.1.99.12). Catalysed by 3,4-dihydroxy 2-butanone 4-phosphate synthase / GTP cyclohydrolase II: EK0264_00945.
(6) 5-Amino-6-(1-D-ribitylamino)uracil + L-3,4-Dihydroxybutan-2-one 4-phosphate => 6,7-Dimethyl-8-(D-ribityl)lumazine. 5-Amino-6-(1-D-ribitylamino)uracil + L-3,4-Dihydroxybutan-2-one 4-phosphate <=> 6,7-Dimethyl-8-(D-ribityl)lumazine + 2 H2O + Orthophosphate (R04457, EC 2.5.1.78). Catalysed by 6,7-dimethyl-8-ribityllumazine synthase: EK0264_00940.
(7) 6,7-Dimethyl-8-(D-ribityl)lumazine => Riboflavin. 2 6,7-Dimethyl-8-(D-ribityl)lumazine <=> Riboflavin + 5-Amino-6-(1-D-ribitylamino)uracil (R00066, EC 2.5.1.9). Catalysed by riboflavin synthase: EK0264_00950.
(8) Riboflavin => FMN. ATP + Riboflavin <=> ADP + FMN (R00549, EC 2.7.1.26). Catalysed by riboflavin kinase / FMN adenylyltransferase: EK0264_17475.
(9) FMN => FAD. ATP + FMN <=> Diphosphate + FAD (R00161, EC 2.7.7.2). Catalysed by riboflavin kinase / FMN adenylyltransferase: EK0264_17475.

Further reactions:
FMN => Reduced FMN. Reduced FMN + NADP+ <=> FMN + NADPH + H+ (R05706, EC 1.5.1.38). Catalysed by FMN reductase: EK0264_12765.
Prenol => Dimethylallyl phosphate. Prenol + ATP <=> Dimethylallyl phosphate + ADP (R12897, EC 2.7.1.-). Catalysed by hydroxyethylthiazole kinase: thiM (EK0264_03485).

Compounds on the reference map, across all species:
FAD; GTP; FMN; D-Ribulose 5-phosphate; Dimethylallyl diphosphate; Riboflavin; Ribitol; Reduced riboflavin; 5-Amino-6-(5'-phosphoribosylamino)uracil; 2,5-Diamino-6-(5-phospho-D-ribosylamino)pyrimidin-4(3H)-one; FADH2; Prenol; Lumichrome; Reduced FMN; Dimethylbenzimidazole; 6,7-Dimethyl-8-(D-ribityl)lumazine; 5-Amino-6-(5'-phospho-D-ribitylamino)uracil; 5-Amino-6-(1-D-ribitylamino)uracil; 7-Hydroxy-6-methyl-8-ribityllumazine; L-3,4-Dihydroxybutan-2-one 4-phosphate; 2-Amino-5-formylamino-6-(5-phospho-D-ribosylamino)pyrimidin-4(3H)-one; 2,5-Diamino-6-(5-phospho-D-ribitylamino)pyrimidin-4(3H)-one; Dimethylallyl phosphate; Prenylated FMNH2

Related pathways:
Pentose phosphate pathway; Pentose and glucuronate interconversions; Purine metabolism; Porphyrin metabolism; Terpenoid backbone biosynthesis
